Fatty acid biosynthesis in Nonomuraea polychroma

Class: Lipid metabolism. Proteins placed by automatic annotation (unreviewed entries).

Member: beta-ketoacyl-[acyl-carrier-protein] synthase III (EC 2.3.1.180). Genes: fabH (EDD27_6052, A0A438MCB0), fabH (EDD27_8047, A0A438MHE4)
  malonyl-[ACP] + acetyl-CoA + H(+) = 3-oxobutanoyl-[ACP] + CO2 + CoA [RHEA:12080]
Member: beta-ketoacyl-[acyl-carrier-protein] synthase I (EC 2.3.1.41); beta-ketoacyl-[acyl-carrier-protein] synthase II (EC 2.3.1.179). Genes: EDD27_6054 (A0A438MC96)
  a fatty acyl-[ACP] + malonyl-[ACP] + H(+) = a 3-oxoacyl-[ACP] + holo-[ACP] + CO2 [RHEA:22836]
  (9Z)-hexadecenoyl-[ACP] + malonyl-[ACP] + H(+) = 3-oxo-(11Z)-octadecenoyl-[ACP] + holo-[ACP] + CO2 [RHEA:55040]
Other members. Genes: acpP (EDD27_6053, A0A438MCT8), EDD27_6861 (A0A438MEU6)
